Organism: Prunus mume
Source: PlantRegMap
Method: promoter scan with the factor's binding motif, no further support

Genes with the motif in their promoter (227):
LOC103318829, LOC103318926, LOC103318996, LOC103319061, LOC103319201, LOC103319448, LOC103319493, LOC103319733, LOC103320036, LOC103320293, LOC103320711, LOC103320715, LOC103320900, LOC103321002, LOC103321004, LOC103321020, LOC103321092, LOC103321261, LOC103321266, LOC103321527, LOC103321542, LOC103321953, LOC103322139, LOC103322208, LOC103322260,
LOC103322321, LOC103322365, LOC103322604, LOC103322640, LOC103322821, LOC103323359, LOC103323572, LOC103323649, LOC103323982, LOC103324281, LOC103324306, LOC103324366, LOC103324379, LOC103324651, LOC103324747, LOC103324840, LOC103324891, LOC103324899, LOC103325280, LOC103325308, LOC103325357, LOC103325369, LOC103325557, LOC103325876, LOC103325904,
LOC103325953, LOC103326111, LOC103326140, LOC103326321, LOC103326357, LOC103326489, LOC103326557, LOC103326691, LOC103326785, LOC103326885, LOC103327016, LOC103327029, LOC103327031, LOC103327297, LOC103327319, LOC103327407, LOC103327670, LOC103327757, LOC103327838, LOC103327845, LOC103327895, LOC103327926, LOC103328032, LOC103328262, LOC103328289,
LOC103328311, LOC103328432, LOC103328479, LOC103328483, LOC103328537, LOC103328835, LOC103328897, LOC103328909, LOC103329366, LOC103329530, LOC103329598, LOC103329670, LOC103329900, LOC103329937, LOC103330084, LOC103330137, LOC103330408, LOC103330525, LOC103330534, LOC103330561, LOC103330569, LOC103330624, LOC103330634, LOC103330657, LOC103330789,
LOC103330790, LOC103331058, LOC103331148, LOC103331277, LOC103331279, LOC103331307, LOC103331369, LOC103331441, LOC103331450, LOC103331552, LOC103331560, LOC103331708, LOC103331776, LOC103331853, LOC103331871, LOC103332121, LOC103332248, LOC103332296, LOC103332855, LOC103332909, LOC103333164, LOC103333221, LOC103333462, LOC103333575, LOC103333702,
LOC103334321, LOC103334832, LOC103334868, LOC103334892, LOC103334894, LOC103335161, LOC103335180, LOC103335369, LOC103335475, LOC103335706, LOC103335814, LOC103335866, LOC103335889, LOC103335983, LOC103336018, LOC103336086, LOC103336117, LOC103336161, LOC103336483, LOC103336508, LOC103336510, LOC103336554, LOC103336619, LOC103336713, LOC103336873,
LOC103336881, LOC103336932, LOC103336962, LOC103336976, LOC103336980, LOC103337027, LOC103337246, LOC103337376, LOC103337422, LOC103337478, LOC103337612, LOC103337885, LOC103337921, LOC103337958, LOC103338059, LOC103338195, LOC103338262, LOC103338333, LOC103338382, LOC103338676, LOC103338698, LOC103339127, LOC103339162, LOC103339570, LOC103339583,
LOC103339724, LOC103339895, LOC103339898, LOC103339901, LOC103339912, LOC103339977, LOC103340076, LOC103340348, LOC103340378, LOC103340592, LOC103340688, LOC103340770, LOC103340816, LOC103341039, LOC103341138, LOC103341539, LOC103341686, LOC103342063, LOC103342099, LOC103342316, LOC103342378, LOC103342605, LOC103342620, LOC103342729, LOC103342730,
LOC103343050, LOC103343224, LOC103343436, LOC103343477, LOC103343537, LOC103343842, LOC103343882, LOC103343991, LOC103344064, LOC103344120, LOC103344503, LOC107880127, LOC107880246, LOC107880279, LOC107880380, LOC107880425, LOC107880530, LOC107880814, LOC107880815, LOC107880906, LOC107880936, LOC107881002, LOC107881117, LOC107881759, LOC107881871,
LOC107882082, TRNAV-AAC

Regulon: LOC103336532 targets
